# Protein translocation > nucleus > nuclear pore complex (NPC) > transmembrane ring

Organism: Beta vulgaris subsp. vulgaris
Source: MapMan bin assignment (MapMan store resource 534)

Protein translocation > nucleus > nuclear pore complex (NPC) > transmembrane ring > nucleoporin (GP210) (1):
bv6_143870_ocme

Protein translocation > nucleus > nuclear pore complex (NPC) > transmembrane ring > nucleoporin (NDC1) (1):
- bv8_188730_hcdh

Identifier: 23.5.1.4
Parent bin: Protein translocation > nucleus > nuclear pore complex (NPC)
Child terms with annotated genes: Protein translocation > nucleus > nuclear pore complex (NPC) > transmembrane ring > nucleoporin (GP210) (1); Protein translocation > nucleus > nuclear pore complex (NPC) > transmembrane ring > nucleoporin (NDC1) (1)
